# Coenzyme metabolism > iron-sulfur cluster assembly machinery > mitochondrial ISC system > transfer phase > assembly factor (INDL)

Organism: Manihot esculenta
Source: MapMan bin assignment (MapMan store resource 540)

Genes assigned to this bin (1):
- LOC110611238 (iron-sulfur protein NUBPL)

Identifier: 7.11.2.2.3
Parent bin: Coenzyme metabolism > iron-sulfur cluster assembly machinery > mitochondrial ISC system > transfer phase
